One subsystem of Gut microbiome atlas model msp_0117, a genome-scale metabolic model of Butyricimonas sp. Marseille-P4593 (metagenomic species pangenome msp_0117): 157 reactions.
The model file names no subsystems; reactions are grouped by the subsystem or pathway that their identifiers have in BiGG, VMH, KEGG or MetaCyc, so a group may be only a fragment of its pathway.

1. cytochrome-c oxidase (2 protons translocated), EC 1.9.3.1
   0.5 O2 [cytosol] + 4 H+ [cytosol] + 2 Cytochrome c2+ [cytosol] => H2O [cytosol] + 2 Cytochrome c3+ [cytosol] + 2 H+ [extracellularC]

2. t_Cl
   Cl- [boundary] <=> Cl- [cytosol]

3. t_Sulfate
   Sulfate [boundary] <=> Sulfate [cytosol]

4. t_Cu2+
   Cu2+ [boundary] <=> Cu2+ [cytosol]

5. t_Mg
   Mg [boundary] <=> Mg [cytosol]

6. t_Ca2+
   Ca2+ [boundary] <=> Ca2+ [cytosol]

7. t_NH3
   NH3 [boundary] <=> NH3 [cytosol]

8. t_H2O
   H2O [boundary] <=> H2O [cytosol]

9. t_Biomass
   Biomass [boundary] <=> Biomass [cytosol]

10. t_Butyrate
   Butyrate [boundary] <=> Butyrate [cytosol]

11. t_D-Lactate
   D-Lactate [boundary] <=> D-Lactate [cytosol]

12. t_Ethanol
   Ethanol [boundary] <=> Ethanol [cytosol]

13. t_Formate
   Formate [boundary] <=> Formate [cytosol]

14. t_H2
   H2 [boundary] <=> H2 [cytosol]

15. t_Nitrite
   Nitrite [boundary] <=> Nitrite [cytosol]

16. t_Phosphate
   Phosphate [boundary] <=> Phosphate [cytosol]

17. t_Propionate
   Propionate [boundary] <=> Propionate [cytosol]

18. t_O2
   O2 [boundary] <=> O2 [cytosol]

19. t_D-Glucose
   D-Glucose [boundary] <=> D-Glucose [cytosol]

20. t_CO2
   CO2 [boundary] <=> CO2 [cytosol]

21. t_Acetate
   Acetate [boundary] <=> Acetate [cytosol]

22. t_Succinate
   Succinate [boundary] <=> Succinate [cytosol]

23. t_(S,S)-2,3-Butanediol
   (S,S)-2,3-Butanediol [boundary] <=> (S,S)-2,3-Butanediol [cytosol]

24. t_H2S
   H2S [boundary] <=> H2S [cytosol]

25. t_Fe2
   Fe2+ [boundary] <=> Fe2+ [cytosol]

26. t_fe3
   fe3 [boundary] <=> fe3 [cytosol]

27. t_Acetaldehyde
   Acetaldehyde [boundary] <=> Acetaldehyde [cytosol]

28. t_Adenosine
   Adenosine [boundary] <=> Adenosine [cytosol]

29. t_AMP
   AMP [boundary] <=> AMP [cytosol]

30. t_Amylotriose
   Amylotriose [boundary] <=> Amylotriose [cytosol]

31. t_BIOT
   BIOT [boundary] <=> BIOT [cytosol]

32. t_Choline
   Choline [boundary] <=> Choline [cytosol]

33. t_Cytidine
   Cytidine [boundary] <=> Cytidine [cytosol]

34. t_Cytosine
   Cytosine [boundary] <=> Cytosine [cytosol]

35. t_DAlanine
   D-Alanine [boundary] <=> D-Alanine [cytosol]

36. t_Deoxyadenosine
   Deoxyadenosine [boundary] <=> Deoxyadenosine [cytosol]

37. t_Deoxycytidine
   Deoxycytidine [boundary] <=> Deoxycytidine [cytosol]

38. t_Deoxyguanosine
   Deoxyguanosine [boundary] <=> Deoxyguanosine [cytosol]

39. t_Deoxyinosine
   Deoxyinosine [boundary] <=> Deoxyinosine [cytosol]

40. t_Deoxyuridine
   Deoxyuridine [boundary] <=> Deoxyuridine [cytosol]

41. t_DRibose
   D-Ribose [boundary] <=> D-Ribose [cytosol]

42. t_DSerine
   D-Serine [boundary] <=> D-Serine [cytosol]

43. t_Glycerol
   Glycerol [boundary] <=> Glycerol [cytosol]

44. t_GSH
   GSH [boundary] <=> GSH [cytosol]

45. t_Guanine
   Guanine [boundary] <=> Guanine [cytosol]

46. t_H2S2O3
   H2S2O3 [boundary] <=> H2S2O3 [cytosol]

47. t_Heme
   Heme [boundary] <=> Heme [cytosol]

48. t_Homocysteine
   Homocysteine [boundary] <=> Homocysteine [cytosol]

49. t_HYXN
   HYXN [boundary] <=> HYXN [cytosol]

50. t_Inosine
   Inosine [boundary] <=> Inosine [cytosol]

51. t_LACT
   LACT [boundary] <=> LACT [cytosol]

52. t_LAlanine
   L-Alanine [boundary] <=> L-Alanine [cytosol]

53. t_LArabinose
   L-Arabinose [boundary] <=> L-Arabinose [cytosol]

54. t_LArginine
   L-Arginine [boundary] <=> L-Arginine [cytosol]

55. t_LAsparagine
   L-Asparagine [boundary] <=> L-Asparagine [cytosol]

56. t_LAspartate
   L-Aspartate [boundary] <=> L-Aspartate [cytosol]

57. t_LCysteine
   L-Cysteine [boundary] <=> L-Cysteine [cytosol]

58. t_LGlutamate
   L-Glutamate [boundary] <=> L-Glutamate [cytosol]

59. t_LGlutamine
   L-Glutamine [boundary] <=> L-Glutamine [cytosol]

60. t_LHistidine
   L-Histidine [boundary] <=> L-Histidine [cytosol]

61. t_LInositol
   L-Inositol [boundary] <=> L-Inositol [cytosol]

62. t_LIsoleucine
   L-Isoleucine [boundary] <=> L-Isoleucine [cytosol]

63. t_LLeucine
   L-Leucine [boundary] <=> L-Leucine [cytosol]

64. t_LLysine
   L-Lysine [boundary] <=> L-Lysine [cytosol]

65. t_LMethionine
   L-Methionine [boundary] <=> L-Methionine [cytosol]

66. t_LPhenylalanine
   L-Phenylalanine [boundary] <=> L-Phenylalanine [cytosol]

67. t_LThreonine
   L-Threonine [boundary] <=> L-Threonine [cytosol]

68. t_LTryptophan
   L-Tryptophan [boundary] <=> L-Tryptophan [cytosol]

69. t_LTyrosine
   L-Tyrosine [boundary] <=> L-Tyrosine [cytosol]

70. t_LValine
   L-Valine [boundary] <=> L-Valine [cytosol]

71. t_Maltose
   Maltose [boundary] <=> Maltose [cytosol]

72. t_Niacin
   Niacin [boundary] <=> Niacin [cytosol]

73. t_Ornithine
   Ornithine [boundary] <=> Ornithine [cytosol]

74. t_PPi
   PPi [boundary] <=> PPi [cytosol]

75. t_Pyridoxol
   Pyridoxol [boundary] <=> Pyridoxol [cytosol]

76. t_XAN
   XAN [boundary] <=> XAN [cytosol]

77. t_5Deoxyadenosine
   5'-Deoxyadenosine [boundary] <=> 5'-Deoxyadenosine [cytosol]

78. t_Acetoacetate
   Acetoacetate [boundary] <=> Acetoacetate [cytosol]

79. t_Calomide
   Calomide [boundary] <=> Calomide [cytosol]

80. t_Carnosine
   Carnosine [boundary] <=> Carnosine [cytosol]

81. t_Cbl
   Cbl [boundary] <=> Cbl [cytosol]

82. t_CysGly
   Cys-Gly [boundary] <=> Cys-Gly [cytosol]

83. t_Glycine
   Glycine [boundary] <=> Glycine [cytosol]

84. t_Glycolaldehyde
   Glycolaldehyde [boundary] <=> Glycolaldehyde [cytosol]

85. t_LProline
   L-Proline [boundary] <=> L-Proline [cytosol]

86. t_Maltohexaose
   Maltohexaose [boundary] <=> Maltohexaose [cytosol]

87. t_Methanol
   Methanol [boundary] <=> Methanol [cytosol]

88. t_NAcetylDglucosamine
   N-Acetyl-D-glucosamine [boundary] <=> N-Acetyl-D-glucosamine [cytosol]

89. t_PM
   PM [boundary] <=> PM [cytosol]

90. t_Putrescine
   Putrescine [boundary] <=> Putrescine [cytosol]

91. t_Pyridoxal
   Pyridoxal [boundary] <=> Pyridoxal [cytosol]

92. t_Riboflavin
   Riboflavin [boundary] <=> Riboflavin [cytosol]

93. t_Sorbitol
   Sorbitol [boundary] <=> Sorbitol [cytosol]

94. t_Spermidine
   Spermidine [boundary] <=> Spermidine [cytosol]

95. t_Sucrose
   Sucrose [boundary] <=> Sucrose [cytosol]

96. t_Taurine
   Taurine [boundary] <=> Taurine [cytosol]

97. t_Thiamin
   Thiamin [boundary] <=> Thiamin [cytosol]

98. t_TRHL
   TRHL [boundary] <=> TRHL [cytosol]

99. t_Uracil
   Uracil [boundary] <=> Uracil [cytosol]

100. t_Uridine
   Uridine [boundary] <=> Uridine [cytosol]

101. t_Mn2+
   Mn2+ [boundary] <=> Mn2+ [cytosol]

102. t_Formaldehyde
   Formaldehyde [boundary] <=> Formaldehyde [cytosol]

103. t_Fumarate
   Fumarate [boundary] <=> Fumarate [cytosol]

104. t_Adenine
   Adenine [boundary] <=> Adenine [cytosol]

105. t_Nicotinamide
   Nicotinamide [boundary] <=> Nicotinamide [cytosol]

106. t_4-Hydroxybenzoate
   4-Hydroxybenzoate [boundary] <=> 4-Hydroxybenzoate [cytosol]

107. t_Co2+
   Co2+ [boundary] <=> Co2+ [cytosol]

108. t_D-Glutamate
   D-Glutamate [boundary] <=> D-Glutamate [cytosol]

109. t_Nitrate
   Nitrate [boundary] <=> Nitrate [cytosol]

110. t_Chorismate
   Chorismate [boundary] <=> Chorismate [cytosol]

111. t_Folate
   Folate [boundary] <=> Folate [cytosol]

112. t_N-Acetyl-D-mannosamine
   N-Acetyl-D-mannosamine [boundary] <=> N-Acetyl-D-mannosamine [cytosol]

113. t_Siroheme
   Siroheme [boundary] <=> Siroheme [cytosol]

114. t_Menaquinone 7
   Menaquinone 7 [boundary] <=> Menaquinone 7 [cytosol]

115. NADH dehydrogenase (menaquinone-7 & 4 protons), EC 1.6.5.3
   NADH [cytosol] + 5 H+ [cytosol] + Menaquinone 7 [cytosol] => NAD [cytosol] + mql7 [cytosol] + 4 H+ [extracellularC]

116. NADH dehydrogenase (Menaquinone 7 & 2 protons)
   NADH [cytosol] + 3 H+ [cytosol] + Menaquinone 7 [cytosol] => NAD [cytosol] + mql7 [cytosol] + 2 H+ [extracellularC]

117. t_2-Demethylmenaquinone 8
   2-Demethylmenaquinone 8 [boundary] <=> 2-Demethylmenaquinone 8 [cytosol]

118. NADH dehydrogenase (demethylmenaquinone-8 & 3 protons) (periplasm), EC 1.6.5.3
   NADH [cytosol] + 2-Demethylmenaquinone 8 [cytosol] + H+ [extracellularC] => NAD [cytosol] + 2-Demethylmenaquinol 8 [cytosol]

119. NADH dehydrogenase (demethylmenaquinone-8 & 2.8 protons), EC 1.6.5.3
   NADH [cytosol] + 3.8 H+ [cytosol] + 2-Demethylmenaquinone 8 [cytosol] => NAD [cytosol] + 2-Demethylmenaquinol 8 [cytosol] + 2.8 H+ [extracellularC]

120. t_Menaquinone 8
   Menaquinone 8 [boundary] <=> Menaquinone 8 [cytosol]

121. NADH dehydrogenase (menaquinone-8 & 3 protons) (periplasm), EC 1.6.5.3
   NADH [cytosol] + 4 H+ [cytosol] + Menaquinone 8 [cytosol] => NAD [cytosol] + Menaquinol 8 [cytosol] + 3 H+ [extracellularC]

122. NADH dehydrogenase (menaquinone-8 & 2 protons), EC 1.6.5.3
   NADH [cytosol] + 3 H+ [cytosol] + Menaquinone 8 [cytosol] => NAD [cytosol] + Menaquinol 8 [cytosol] + 2 H+ [extracellularC]

123. t_Ubiquinone-8
   Ubiquinone-8 [boundary] <=> Ubiquinone-8 [cytosol]

124. t_2-Oxobutyrate
   2-Oxobutyrate [boundary] <=> 2-Oxobutyrate [cytosol]

125. t_3MOP
   3MOP [boundary] <=> 3MOP [cytosol]

126. t_ABEE
   ABEE [boundary] <=> ABEE [cytosol]

127. t_Neu5Ac
   Neu5Ac [boundary] <=> Neu5Ac [cytosol]

128. t_Glycerol-3-phosphate
   Glycerol-3-phosphate [boundary] <=> Glycerol-3-phosphate [cytosol]

129. t_H+
   H+ [boundary] <=> H+ [cytosol]

130. t_indol
   indol [boundary] <=> indol [cytosol]

131. t_Nicotinamide ribonucleotide
   Nicotinamide ribonucleotide [boundary] <=> Nicotinamide ribonucleotide [cytosol]

132. t_PAN
   PAN [boundary] <=> PAN [cytosol]

133. t_Pyridoxal phosphate
   Pyridoxal phosphate [boundary] <=> Pyridoxal phosphate [cytosol]

134. t_Zn2+
   Zn2+ [boundary] <=> Zn2+ [cytosol]

135. t_1,2-Diacyl-sn-glycerol dioctadecanoyl
   1,2-Diacyl-sn-glycerol dioctadecanoyl [boundary] <=> 1,2-Diacyl-sn-glycerol dioctadecanoyl [cytosol]

136. t_meso-2,6-Diaminopimelate
   meso-2,6-Diaminopimelate [boundary] <=> meso-2,6-Diaminopimelate [cytosol]

137. t_L-Serine
   L-Serine [boundary] <=> L-Serine [cytosol]

138. t_D-Fructose
   D-Fructose [boundary] <=> D-Fructose [cytosol]

139. t_D-Mannose
   D-Mannose [boundary] <=> D-Mannose [cytosol]

140. t_Oxalate
   Oxalate [boundary] <=> Oxalate [cytosol]

141. t_beta D-Galactose
   beta D-Galactose [boundary] <=> beta D-Galactose [cytosol]

142. t_L-Fucose
   L-Fucose [boundary] <=> L-Fucose [cytosol]

143. t_Arabinan
   Arabinan [boundary] <=> Arabinan [cytosol]

144. t_Starch
   Starch [boundary] <=> Starch [cytosol]

145. t_octanoate
   octanoate [boundary] <=> octanoate [cytosol]

146. t_Melibiose
   Melibiose [boundary] <=> Melibiose [cytosol]

147. t_Amylose
   Amylose [boundary] <=> Amylose [cytosol]

148. t_Raffinose_Melitose
   Melitose [boundary] <=> Melitose [cytosol]

149. t_Isovaleric_acid
   Isovaleric acid [boundary] <=> Isovaleric acid [cytosol]

150. t_H2O2
   H2O2 [boundary] <=> H2O2 [cytosol]

151. t_Nitric_oxide
   NO [boundary] <=> NO [cytosol]

152. NADH dehydrogenase (ubiquinone-8 & 3 protons) (periplasm), EC 1.6.5.3
   NADH [cytosol] + 4 H+ [cytosol] + Ubiquinone-8 [cytosol] => NAD [cytosol] + Ubiquinol-8 [cytosol] + 3 H+ [extracellularC]

153. NADH:ubiquinone oxidoreductase, EC 1.6.5.3, 1.6.99.3
   QH2 [cytosol] => Q [cytosol] + 2 H+ [extracellularC]

154. NADH dehydrogenase (ubiquinone-8 & 4 protons), EC 1.6.5.3
   NADH [cytosol] + 5 H+ [cytosol] + Ubiquinone-8 [cytosol] => NAD [cytosol] + Ubiquinol-8 [cytosol] + 4 H+ [extracellularC]

155. NADH dehydrogenase (methylmenaquinone-7 & 4 protons), EC 1.6.5.3
   NADH [cytosol] + 5 H+ [cytosol] + methylmenaquinone 7 [cytosol] => NAD [cytosol] + methymenaquinol 7 [cytosol] + 4 H+ [extracellularC]

156. NADH dehydrogenase (ubiquinone-8 & 3.5 protons), EC 1.6.5.3
   NADH [cytosol] + 4.5 H+ [cytosol] + Ubiquinone-8 [cytosol] => NAD [cytosol] + Ubiquinol-8 [cytosol] + 3.5 H+ [extracellularC]

157. t_Sulfite
   Sulfite [boundary] <=> Sulfite [cytosol]

Subsystem: Transport